Organism: Staphylococcus lloydii. Proteins placed by automatic annotation (unreviewed entries).

Sub-pathway: L-seryl-tRNA(Sec) from L-serine and tRNA(Sec)
Step 1 of 1: serine--tRNA ligase (EC 6.1.1.11). Genes: serS (ISP08_00050, A0A7T1AZW1)
  tRNA(Ser) + L-serine + ATP = L-seryl-tRNA(Ser) + AMP + diphosphate + H(+) [RHEA:12292]
  tRNA(Sec) + L-serine + ATP = L-seryl-tRNA(Sec) + AMP + diphosphate + H(+) [RHEA:42580]

Pathway: selenocysteinyl-tRNA(Sec) biosynthesis (aminoacyl-trna biosynthesis) in Staphylococcus lloydii.
